Organism: Carpinus fangiana
Source: MapMan bin assignment (PLAZA 5.0)

Genes assigned to this bin (1):
- Cfa011797

MapMan bin: Chromatin organisation > DNA methylation > RNA-directed DNA methylation (RdDM) pathway > RNA polymerase-IV/V auxiliary factor (RDM4)
Identifier: 12.5.1.6
Parent bin: Chromatin organisation > DNA methylation > RNA-directed DNA methylation (RdDM) pathway
